Peptidoglycan biosynthesis in Chryseobacterium panacisoli

Class: Cell wall biogenesis. Proteins placed by automatic annotation (unreviewed entries).

Member: D-alanine--D-alanine ligase (EC 6.3.2.4). Genes: ddl (FW781_17265, A0A5D8ZHI5)
  2 D-alanine + ATP = D-alanyl-D-alanine + ADP + phosphate + H(+) [RHEA:11224]
Member: UDP-N-acetylmuramate dehydrogenase (EC 1.3.1.98). Genes: murB (FW781_08355, A0A5D8ZZC8)
  UDP-N-acetyl-alpha-D-muramate + NADP(+) = UDP-N-acetyl-3-O-(1-carboxyvinyl)-alpha-D-glucosamine + NADPH + H(+) [RHEA:12248]
Member: glutamate racemase (EC 5.1.1.3). Genes: murI (FW781_17240, A0A5D8ZNG5)
  L-glutamate = D-glutamate [RHEA:12813]
Member: UDP-N-acetylmuramoyl-L-alanine--D-glutamate ligase (EC 6.3.2.9). Genes: murD (FW781_20735, A0A5D8ZCZ6)
  UDP-N-acetyl-alpha-D-muramoyl-L-alanine + D-glutamate + ATP = UDP-N-acetyl-alpha-D-muramoyl-L-alanyl-D-glutamate + ADP + phosphate + H(+) [RHEA:16429]
Member: UDP-N-acetylglucosamine 1-carboxyvinyltransferase (EC 2.5.1.7). Genes: murA (FW781_08285, A0A5D9A1K2)
  phosphoenolpyruvate + UDP-N-acetyl-alpha-D-glucosamine = UDP-N-acetyl-3-O-(1-carboxyvinyl)-alpha-D-glucosamine + phosphate [RHEA:18681]
Member: UDP-N-acetylmuramate--L-alanine ligase (EC 6.3.2.8). Genes: murC (FW781_20720, A0A5D8ZFD2)
  UDP-N-acetyl-alpha-D-muramate + L-alanine + ATP = UDP-N-acetyl-alpha-D-muramoyl-L-alanine + ADP + phosphate + H(+) [RHEA:23372]
Member: UDP-N-acetylmuramoyl-L-alanyl-D-glutamate--2,6-diaminopimelate ligase (EC 6.3.2.13). Genes: murE (FW781_20750, A0A5D8ZD58)
  UDP-N-acetyl-alpha-D-muramoyl-L-alanyl-D-glutamate + meso-2,6-diaminopimelate + ATP = UDP-N-acetyl-alpha-D-muramoyl-L-alanyl-gamma-D-glutamyl-meso-2,6-diaminopimelate + ADP + phosphate + H(+) [RHEA:23676]
Member: peptidoglycan glycosyltransferase (EC 2.4.99.28). Genes: mtgA (FW781_04260, A0A5D8ZX31)
  [GlcNAc-(1->4)-Mur2Ac(oyl-L-Ala-gamma-D-Glu-L-Lys-D-Ala-D-Ala)](n)-di-trans,octa-cis-undecaprenyl diphosphate + beta-D-GlcNAc-(1->4)-Mur2Ac(oyl-L-Ala-gamma-D-Glu-L-Lys-D-Ala-D-Ala)-di-trans,octa-cis-undecaprenyl diphosphate = [GlcNAc-(1->4)-Mur2Ac(oyl-L-Ala-gamma-D-Glu-L-Lys-D-Ala-D-Ala)](n+1)-di-trans,octa-cis-undecaprenyl diphosphate + di-trans,octa-cis-undecaprenyl diphosphate + H(+) [RHEA:23708]
Member: UDP-N-acetylmuramoyl-tripeptide--D-alanyl-D-alanine ligase (EC 6.3.2.10). Genes: murF (FW781_06035, A0A5D8ZYS1)
  D-alanyl-D-alanine + UDP-N-acetyl-alpha-D-muramoyl-L-alanyl-gamma-D-glutamyl-meso-2,6-diaminopimelate + ATP = UDP-N-acetyl-alpha-D-muramoyl-L-alanyl-gamma-D-glutamyl-meso-2,6-diaminopimeloyl-D-alanyl-D-alanine + ADP + phosphate + H(+) [RHEA:28374]
Member: phospho-N-acetylmuramoyl-pentapeptide-transferase (EC 2.7.8.13). Genes: mraY (FW781_20740, A0A5D8ZE50)
  UDP-N-acetyl-alpha-D-muramoyl-L-alanyl-gamma-D-glutamyl-meso-2,6-diaminopimeloyl-D-alanyl-D-alanine + di-trans,octa-cis-undecaprenyl phosphate = di-trans,octa-cis-undecaprenyl diphospho-N-acetyl-alpha-D-muramoyl-L-alanyl-D-glutamyl-meso-2,6-diaminopimeloyl-D-alanyl-D-alanine + UMP [RHEA:28386]
Member: undecaprenyldiphospho-muramoylpentapeptide beta-N-acetylglucosaminyltransferase (EC 2.4.1.227). Genes: murG (FW781_20725, A0A5D8ZF91)
  di-trans,octa-cis-undecaprenyl diphospho-N-acetyl-alpha-D-muramoyl-L-alanyl-D-glutamyl-meso-2,6-diaminopimeloyl-D-alanyl-D-alanine + UDP-N-acetyl-alpha-D-glucosamine = di-trans,octa-cis-undecaprenyl diphospho-[N-acetyl-alpha-D-glucosaminyl-(1->4)]-N-acetyl-alpha-D-muramoyl-L-alanyl-D-glutamyl-meso-2,6-diaminopimeloyl-D-alanyl-D-alanine + UDP + H(+) [RHEA:31227]
Other members. Genes: FW781_15585 (A0A5D8ZLV3)
